A KEGG organism pathway
Organism: Gordonia sp. KTR9 (Prokaryotes > Bacteria > Actinomycetota > Gordonia)
Genes are placed on KEGG's reference pathway by orthology. The organism may not use every step.

## Reaction sequence 1
(1) L-Glutamate => 4-Aminobutanoate. L-Glutamate <=> 4-Aminobutanoate + CO2 (R00261, EC 4.1.1.15). Catalysed by glutamate decarboxylase: KTR9_0340.
(2) 4-Aminobutanoate <=> Succinate semialdehyde. 4-Aminobutanoate + 2-Oxoglutarate <=> Succinate semialdehyde + L-Glutamate (R01648, EC 2.6.1.19). Catalysed by 4-aminobutyrate aminotransferase: KTR9_4005.
(3) Succinate semialdehyde => Succinate. Succinate semialdehyde + NAD+ + H2O <=> Succinate + NADH + H+ (R00713, EC 1.2.1.16). Catalysed by succinate-semialdehyde dehydrogenase / glutarate-semialdehyde dehydrogenase: KTR9_0123, KTR9_0923, KTR9_2544, KTR9_2588, KTR9_4007. Alternatively: Succinate semialdehyde + NADP+ + H2O <=> Succinate + NADPH + H+ (R00714, EC 1.2.1.16, 1.2.1.79). Catalysed by succinate-semialdehyde dehydrogenase / glutarate-semialdehyde dehydrogenase: KTR9_0123, KTR9_0923, KTR9_2544, KTR9_2588, KTR9_4007.

## Further reactions
- Acetyl-CoA <=> Acetoacetyl-CoA. 2 Acetyl-CoA <=> CoA + Acetoacetyl-CoA (R00238, EC 2.3.1.9). Catalysed by acetyl-CoA C-acetyltransferase: KTR9_0566, KTR9_1441, KTR9_1543, KTR9_1591, KTR9_1885, KTR9_2811, KTR9_2852, KTR9_3400, ltp3 (KTR9_3898), KTR9_4095, KTR9_4297, KTR9_4356, KTR9_4412.
- (S)-3-Hydroxy-3-methylglutaryl-CoA => Acetoacetate + Acetyl-CoA. (S)-3-Hydroxy-3-methylglutaryl-CoA <=> Acetyl-CoA + Acetoacetate (R01360, EC 4.1.3.4). Catalysed by hydroxymethylglutaryl-CoA lyase: KTR9_2735.
- Acetoacetate <=> Acetoacetyl-CoA. Succinyl-CoA + Acetoacetate <=> Succinate + Acetoacetyl-CoA (R00410, EC 2.8.3.5). Catalysed by 3-oxoacid CoA-transferase subunit A: KTR9_4093; 3-oxoacid CoA-transferase subunit B: KTR9_4092.
- Acetoacetate => Acetoacetyl-CoA. ATP + Acetoacetate + CoA <=> AMP + Diphosphate + Acetoacetyl-CoA (R01357, EC 6.2.1.16). Catalysed by acetoacetyl-CoA synthetase: KTR9_1277.
- Propan-2-ol <=> Acetone. Propan-2-ol + NAD+ <=> Acetone + NADH + H+ (R10703, EC 1.1.1.-). Catalysed by alcohol dehydrogenase: KTR9_0095; NAD+-dependent secondary alcohol dehydrogenase Adh1: KTR9_3581.
- Methyl acetate => Methanol. Methyl acetate + H2O <=> Acetate + Methanol (R10705, EC 3.1.1.114). Catalysed by methyl acetate hydrolase: KTR9_3572.
- Succinate <=> Fumarate. Quinone + Succinate <=> Hydroquinone + Fumarate (R02164, EC 1.3.5.1). Catalysed by succinate dehydrogenase flavoprotein subunit: KTR9_1708, KTR9_2891; succinate dehydrogenase iron-sulfur subunit: KTR9_1707, KTR9_2890; succinate dehydrogenase cytochrome b subunit: KTR9_1710; succinate dehydrogenase membrane anchor subunit: KTR9_1709.
- Pyruvate => (S)-2-Acetolactate. (S)-2-Acetolactate + CO2 <=> 2 Pyruvate (R00226, EC 2.2.1.6). Catalysed by acetolactate synthase I/II/III large subunit: KTR9_2315, KTR9_3269, KTR9_4402; acetolactate synthase I/III small subunit: KTR9_3268.
- Butanal => Butanoyl-CoA. Butanal + CoA + NAD+ <=> Butanoyl-CoA + NADH + H+ (R01172, EC 1.2.1.10). Catalysed by acetaldehyde dehydrogenase: hsaG (KTR9_0811).
- Crotonoyl-CoA <=> (S)-3-Hydroxybutanoyl-CoA. (S)-3-Hydroxybutanoyl-CoA <=> Crotonoyl-CoA + H2O (R03026, EC 4.2.1.150, 4.2.1.17). Catalysed by enoyl-CoA hydratase: KTR9_0809, KTR9_3312, KTR9_4097; short-chain-enoyl-CoA hydratase: KTR9_3175; 3-hydroxyacyl-CoA dehydrogenase / enoyl-CoA hydratase / 3-hydroxybutyryl-CoA epimerase: KTR9_4411.
- (S)-3-Hydroxybutanoyl-CoA <=> Acetoacetyl-CoA. (S)-3-Hydroxybutanoyl-CoA + NAD+ <=> Acetoacetyl-CoA + NADH + H+ (R01975, EC 1.1.1.35). Catalysed by 3-hydroxyacyl-CoA dehydrogenase / enoyl-CoA hydratase / 3-hydroxybutyryl-CoA epimerase: KTR9_4411.
- (S)-3-Hydroxybutanoyl-CoA <=> Acetoacetyl-CoA. (S)-3-Hydroxybutanoyl-CoA + NADP+ <=> Acetoacetyl-CoA + NADPH + H+ (R01976, EC 1.1.1.157). Catalysed by 3-hydroxybutyryl-CoA dehydrogenase: KTR9_0649, KTR9_0783, KTR9_4001.
- (S)-3-Hydroxybutanoyl-CoA <=> (R)-3-Hydroxybutanoyl-CoA (R03276, EC 5.1.2.3). Catalysed by 3-hydroxyacyl-CoA dehydrogenase / enoyl-CoA hydratase / 3-hydroxybutyryl-CoA epimerase: KTR9_4411.
- (R)-3-Hydroxybutanoyl-CoA <=> Poly-beta-hydroxybutyrate. n (R)-3-Hydroxybutanoyl-CoA <=> Poly-beta-hydroxybutyrate + n CoA (R04254, EC 2.3.1.304). Catalysed by poly[(R)-3-hydroxyalkanoate] polymerase subunit PhaC: KTR9_4566.
- Maleic acid <=> Fumarate (R01087, EC 5.2.1.1). Catalysed by maleate isomerase: KTR9_4024.
- Propane => Propan-2-ol. Propane + NADH + H+ + Oxygen <=> Propan-2-ol + NAD+ + H2O (R10702, EC 1.14.13.227). Catalysed by propane 2-monooxygenase large subunit: KTR9_3575; propane 2-monooxygenase small subunit: KTR9_3577; propane monooxygenase reductase component: KTR9_3576; propane monooxygenase coupling protein: KTR9_3578.

## Compounds on the reference map, across all species
Pyruvate; Acetyl-CoA; L-Glutamate; 2-Oxoglutarate; Succinate; Succinyl-CoA; Fumarate; Methanol; Butanoyl-CoA; Acetoacetate; Acetone; Succinate semialdehyde; Butanoic acid; Acetoacetyl-CoA; 4-Aminobutanoate; (S)-3-Hydroxy-3-methylglutaryl-CoA; (R)-Malate; Diacetyl; (R)-Acetoin; Crotonoyl-CoA; 4-Hydroxybutanoic acid; (R)-3-Hydroxybutanoate; (S)-3-Hydroxybutanoyl-CoA; Maleic acid; Butanal; (S)-Acetoin; Propan-2-ol; Vinylacetyl-CoA; Glutaconyl-1-CoA; Butanoylphosphate; 2-Hydroxyglutarate; (R,R)-Butane-2,3-diol; (S,S)-Butane-2,3-diol; 2-Hydroxyglutaryl-CoA; (R)-3-Hydroxybutanoyl-CoA; (R)-3-((R)-3-Hydroxybutanoyloxy)butanoate; (S)-2-Acetolactate; 1-Butanol; Poly-beta-hydroxybutyrate; 3-Butynoate; 3-Butyn-1-al; 3-Butyn-1-ol; 4-Hydroxybutyryl-CoA; Methyl acetate; meso-2,3-Butanediol; Propane; Butane

The pathway described above: Butanoate metabolism - Gordonia sp. KTR9
KEGG pathway gor00650
Class: Metabolism > Carbohydrate metabolism

## Modules complete in this genome
- GABA (gamma-Aminobutyrate) shunt (M00027)

## Related pathways
- Glycolysis / Gluconeogenesis; Citrate cycle (TCA cycle); Alanine, aspartate and glutamate metabolism; Arginine and proline metabolism; Pyruvate metabolism; Vitamin B6 metabolism
